DNA replication in Gillisia limnaea DSM 15749

Class: Genetic information processing. Proteins placed by automatic annotation (unreviewed entries).

Member: ribonucleoside-diphosphate reductase (EC 1.17.4.1). Genes: Gilli_2279 (H2BVZ3)
  a 2'-deoxyribonucleoside 5'-diphosphate + [thioredoxin]-disulfide + H2O = a ribonucleoside 5'-diphosphate + [thioredoxin]-dithiol [RHEA:23252]
Other members. Genes: Gilli_2280 (H2BVZ4)
